74940 (GEMsforTrophicLevels): Amino sugar and nucleotide sugar metabolism
Organism: Oncorhynchus tshawytscha
41 reactions and 58 genes.

1. HMR_3986
   2 chitin-component + H2O -> chitobiose  (extracellular)
   Genes: ENSOTSG00005040848 or ENSOTSG00005040856
   Evidence: PMID 17267599

2. HMR_3988, EC 3.2.1.52
   chitobiose + H2O -> 2 N-acetylglucosamine  (lysosome)
   Genes: hexb or hexd or ENSOTSG00005031751 or LOC112220198 or hexa
   Evidence: PMID 10481922, 2423070, 6219664, 758959

3. UDP-D-Glucuronate Carboxy-Lyase (UDP-D-Xylose-Forming) (HMR_4124), EC 4.1.1.35
   H+ + UDP-glucuronate -> CO2 + UDP-xylose  (endoplasmic reticulum)
   Genes: uxs1
   Evidence: PMID 11877387

4. HMR_4494, EC 2.7.1.1
   ATP + glucosamine -> ADP + glucosamine-6-phosphate + H+  (cytosol)
   Genes: ENSOTSG00005007910 or ENSOTSG00005024998 or LOC112262625 or ENSOTSG00005031448 or ENSOTSG00005034661 or ENSOTSG00005035141 or ENSOTSG00005035663 or ENSOTSG00005042508 or LOC112248784 or ENSOTSG00005045447 or ENSOTSG00005045715
   Evidence: PMID 16906315, 7061426, 7150652, 8717435

5. HMR_4299, EC 3.5.99.6
   glucosamine-6-phosphate + H2O -> fructose-6-phosphate + H+ + NH3  (cytosol)
   Genes: ENSOTSG00005001288 or LOC112221241 or LOC112261658
   Evidence: PMID 10481053, 12965206, 14484386, 7577655

6. HMR_4300, EC 2.6.1.16
   fructose-6-phosphate + glutamine -> glucosamine-6-phosphate + glutamate  (cytosol)
   Genes: gfpt2 or LOC112248471 or LOC112220753 or ENSOTSG00005018081 or LOC112262926
   Evidence: PMID 10806197, 1247594

7. HMR_4628, EC 2.3.1.4
   acetyl-CoA + glucosamine-6-phosphate -> CoA + H+ + N-acetylglucosamine-6-phosphate  (cytosol)
   Genes: LOC112256422
   Evidence: PMID 10777580, 13428743, 2390284

8. HMR_4629, EC 3.5.1.25
   H2O + N-acetylglucosamine-6-phosphate -> acetate + glucosamine-6-phosphate  (cytosol)
   Genes: ENSOTSG00005029597 or ENSOTSG00005034259

9. HMR_4631, EC 5.4.2.3
   N-acetylglucosamine-6-phosphate -> N-acetylglucosamine-1-phosphate  (cytosol)
   Genes: pgm3 or ENSOTSG00005028792
   Evidence: PMID 11004509, 1149741

10. HMR_4158, EC 2.7.7.23
   H+ + N-acetylglucosamine-1-phosphate + UTP -> PPi + UDP-N-acetylglucosamine  (cytosol)
   Genes: uap1l1 or LOC112251156 or LOC112249380 or ENSOTSG00005033978
   Evidence: PMID 6303311

11. HMR_4159, EC 5.1.3.7
   UDP-N-acetyl-D-galactosamine <-> UDP-N-acetylglucosamine  (cytosol)
   Genes: gale or LOC112256593
   Evidence: PMID 11841944, 2820646, 656081

12. HMR_4526, EC 5.1.3.14
   H2O + UDP-N-acetylglucosamine -> H+ + N-acetyl-D-mannosamine + UDP  (cytosol)
   Genes: LOC112231842 or ENSOTSG00005015792 or LOC112245000
   Evidence: PMID 10431835, 15748884, 3740419, 4337336, 5063602, 5417402, 9305887, 9305888

13. HMR_4527, EC 5.1.3.8
   N-acetyl-D-mannosamine <-> N-acetylglucosamine  (cytosol)
   Genes: LOC112221623
   Evidence: PMID 10502668, 11098137, 3977862, 3995085, 6303311, 9990133

14. HMR_4524, EC 2.7.1.59
   ATP + N-acetylglucosamine -> ADP + H+ + N-acetylglucosamine-6-phosphate  (cytosol)
   Genes: nagk
   Evidence: PMID 10824116, 9523722

15. HMR_4528, EC 2.7.1.60
   ATP + N-acetyl-D-mannosamine -> ADP + H+ + N-acetylmannosamine-6-phosphate  (cytosol)
   Genes: LOC112231842 or ENSOTSG00005015792 or LOC112245000
   Evidence: PMID 10431835, 6303311

16. HMR_4529, EC 2.5.1.56, 2.5.1.57
   H2O + N-acetylmannosamine-6-phosphate + PEP -> N-acetylneuraminate-9-phosphate + Pi  (cytosol)
   Genes: ENSOTSG00005007720 or ENSOTSG00005015739 or LOC112231840 or LOC112261351 or ENSOTSG00005034199 or ENSOTSG00005034200 or ENSOTSG00005034202
   Evidence: PMID 10749855, 11886839, 3977862, 6093772

17. HMR_4530, EC 3.1.3.29
   H2O + N-acetylneuraminate-9-phosphate -> N-acetylneuraminate + Pi  (cytosol)
   Genes: LOC112250040
   Evidence: PMID 16237198, 6093772, 6651781

18. HMR_4531, EC 1.14.18.2
   H+ + N-acetylneuraminate + NADH + O2 -> H2O + NAD+ + neungc  (cytosol)
   Evidence: PMID 11522391, 12192086

19. HMR_4532, EC 2.7.7.43
   CMP-neuNGc + PPi <-> CTP + neungc  (cytosol)
   Genes: LOC112241039 or LOC121845309 or LOC112245012
   Evidence: PMID 1577759, 422125, 4288894, 4803836, 9689047

20. HMR_8377, EC 2.7.7.43
   CTP + N-acetylneuraminate -> CMP-N-acetylneuraminate + PPi  (cytosol)
   Genes: LOC112241039 or LOC121845309 or LOC112245012

21. HMR_8373
   N-acetyl-D-mannosamine + pyruvate <-> N-acetylneuraminate  (cytosol)
   Genes: LOC112261652 or LOC112250923

22. HMR_4525, EC 5.1.3.14
   H2O + UDP-N-acetylglucosamine -> H+ + N-acetyl-D-mannosamine + UDP  (endoplasmic reticulum)
   Genes: LOC112231842 or ENSOTSG00005015792 or LOC112245000
   Evidence: PMID 10431835, 15748884, 3740419, 4337336, 5063602, 5417402, 9305887, 9305888

23. HMR_4533, EC 1.14.18.2
   CMP-neuNGc + H2O + NAD+ -> CMP-N-acetylneuraminate + H+ + NADH + O2  (cytosol)
   Evidence: PMID 11211935, 2249689, 8112313

24. HMR_4534, EC 1.14.18.2
   CMP-neuNGc + H2O + NADP+ -> CMP-N-acetylneuraminate + H+ + NADPH + O2  (cytosol)
   Evidence: PMID 10052592, 1964451, 2249689

25. HMR_4536, EC 2.7.7.43
   CMP-N-acetylneuraminate + PPi <-> CTP + N-acetylneuraminate  (nucleus)
   Genes: LOC112241039 or LOC121845309 or LOC112245012
   Evidence: PMID 6084482, 9689047

26. HMR_7696
   dTTP + glucose-1-phosphate + H+ -> dTDP-glucose + PPi  (cytosol)

27. HMR_7697, EC 4.2.1.46
   dTDP-glucose -> 4,6-dideoxy-4-oxo-dTDP-D-glucose + H2O  (cytosol)
   Genes: LOC112266364 or LOC112253669

28. HMR_8674
   4,6-dideoxy-4-oxo-dTDP-D-glucose -> dTDP-4-dehydro-6-deoxy-L-mannose  (cytosol)

29. HMR_8675
   dTDP-4-dehydro-6-deoxy-L-mannose + H+ + NADPH -> dTDP-6-deoxy-L-mannose + NADP+  (cytosol)

30. HMR_7698, EC 5.1.3.2
   dTDP-galactose <-> dTDP-glucose  (cytosol)
   Genes: gale or LOC112256593

31. HMR_8366
   ATP + N-acetylgalactosamine -> ADP + H+ + N-acetylgalactosamine-1-phosphate  (cytosol)

32. HMR_8368
   H+ + N-acetylgalactosamine-1-phosphate + UTP -> PPi + UDP-N-acetyl-D-galactosamine  (cytosol)

33. HMR_8367
   ITP + N-acetylgalactosamine -> H+ + IDP + N-acetylgalactosamine-1-phosphate  (cytosol)

34. HMR_8371
   H2O + mannose-6-phosphate + PEP -> 3-deoxy-D-glycero-D-galacto-2-nonulosonic acid-9-phosphate + Pi  (cytosol)
   Genes: ENSOTSG00005007720 or ENSOTSG00005015739 or LOC112231840 or LOC112261351 or ENSOTSG00005034199 or ENSOTSG00005034200 or ENSOTSG00005034202

35. HMR_8372
   3-deoxy-D-glycero-D-galacto-2-nonulosonic acid-9-phosphate + H2O -> 3-deoxy-D-glycero-D-galacto-2-nonulosonic acid + Pi  (cytosol)

36. HMR_8375, EC 3.2.1.14
   chitin-component + H2O -> N-acetylglucosamine  (cytosol)
   Genes: ENSOTSG00005040848 or ENSOTSG00005040856

37. HMR_8376, EC 3.2.1.14
   chitin-component + H2O -> N-acetylglucosamine  (extracellular)
   Genes: ENSOTSG00005040848 or ENSOTSG00005040856

38. HMR_8672, EC 4.1.1.35
   H+ + UDP-glucuronate -> CO2 + UDP-xylose  (Golgi apparatus)
   Genes: uxs1

39. ATP:D-glucuronate 1-phosphotransferase (R01476), EC 2.7.1.43
   ATP + glucuronate <-> ADP + D-glucuronate 1-phosphate  (cytosol)

40. CDP-4-dehydro-3,6-dideoxy-D-glucose:NAD+ 3-oxydoreductase (R03391), EC 1.17.1.1
   H2O + NAD+ + CDP-4-dehydro-3,6-dideoxy-D-glucose <-> H+ + NADH + CDP-4-dehydro-6-deoxy-D-glucose  (cytosol)

41. CDP-4-dehydro-3,6-dideoxy-D-glucose:NADP+ 3-oxydoreductase (R03392), EC 1.17.1.1
   H2O + NADP+ + CDP-4-dehydro-3,6-dideoxy-D-glucose <-> H+ + NADPH + CDP-4-dehydro-6-deoxy-D-glucose  (cytosol)